Sec pathway in Chenggangzhangella methanolivorans CHL1

Genome GCF_019797865.1 (Alphaproteobacteria); 7 of 9 orthologous groups present.

- SecA, Preprotein translocase subunit SecA (COG0653): K6K41_RS09685 (WP_261404863.1, 909 aa)
- SecB, Preprotein translocase subunit SecB (COG1952): K6K41_RS14860 (WP_261401178.1, 158 aa)
- SecE, Preprotein translocase subunit SecE (COG0690): K6K41_RS01485 (WP_261405882.1, 66 aa)
- SecY, Preprotein translocase subunit SecY (COG0201): K6K41_RS01305 (WP_261403613.1, 445 aa)
- Srp, Signal recognition particle GTPase Srp/Ffh (COG0541): K6K41_RS15250 (WP_261401234.1, 510 aa)
- FtsY, Signal recognition particle GTPase FtsY (COG0552): K6K41_RS14365 (WP_315855198.1, 312 aa)
- YidC, Membrane protein insertase Oxa1/YidC/SpoIIIJ (COG0706): K6K41_RS14670 (WP_261401148.1, 608 aa)
Not found in this genome: SecG (COG1314), Oxa1 (COG1422)
